Bordetella holmesii F594
========================

Carbohydrate-active enzymes of this genome, by CAZy family (locus or protein name [GenBank protein]).
Taxonomy ID: 35814
Lineage: cellular organisms; Bacteria; Pseudomonadati; Pseudomonadota; Betaproteobacteria; Burkholderiales; Alcaligenaceae; Bordetella
Glycoside Hydrolases (GH) in 12 proteins; GlycosylTransferases (GT) in 33 proteins; Carbohydrate Esterases (CE) in 1 proteins; Carbohydrate-Binding Modules (CBM) in 3 proteins

GH3
  FYA47_07340 (NagZ) [QGE80949.1]
GH23
  FYA47_07630 [QGE80993.1]
  FYA47_17750 [QGE83015.1]
GH23+CBM50+CBM50
  FYA47_03175 [QGE80310.1]
GH31
  FYA47_15110 [QGE82142.1]
GH102
  FYA47_01630 [QGE80044.1]
GH103
  FYA47_05135 (MltB) [QGE80603.1]
  FYA47_04955 [QGE80571.1]
GH105
  FYA47_01310 [QGE79992.1]
GHnc
  FYA47_15760 [QGE82238.1]
  FYA47_09575 (MltG) [QGE81286.1]
  FYA47_02020 [QGE80112.1]
GT2
  FYA47_03265 [QGE80322.1]
  FYA47_05460 [QGE80656.1]
  FYA47_10385 (fragment) [QGE82874.1]
  FYA47_13670 [QGE81918.1]
GT4
  FYA47_10360 [QGE81415.1]
  FYA47_01130 [QGE79966.1]
  FYA47_05465 [QGE80657.1]
  FYA47_00475 (fragment) [QGE79856.1]
  FYA47_05450 [QGE80654.1]
  FYA47_05475 [QGE80659.1]
  FYA47_17825 [QGE82581.1]
  FYA47_14280 [QGE82019.1]
  FYA47_14285 [QGE82020.1]
  FYA47_12810 [QGE81787.1]
  FYA47_14300 [QGE82022.1]
  FYA47_18165 [QGE82643.1]
GT9
  FYA47_05490 [QGE80662.1]
  FYA47_18005 (WaaC) [QGE82615.1]
GT19
  FYA47_09705 (LpxB) [QGE81307.1]
GT28
  FYA47_03605 (MurG) [QGE80370.1]
GT30
  FYA47_18000 [QGE82614.1]
GT51
  FYA47_00400 [QGE79843.1]
  FYA47_06525 [QGE80818.1]
  FYA47_02705 (MtgA) [QGE80233.1]
  FYA47_06210 (PbpC) [QGE80767.1]
GT104
  FYA47_15780 (EarP) [QGE82241.1]
GT107+GT107
  FYA47_15055 (fragment) [QGE82972.1]
GT119
  FYA47_01955 (RodA) [QGE80101.1]
  FYA47_03600 (FtsW) [QGE80369.1]
GT121
  FYA47_18030 [QGE82620.1]
  FYA47_13060 [QGE81829.1]
  FYA47_11570 (fragment) [QGE81609.1]
GTnc
  FYA47_11585 [QGE81610.1]
CE11
  FYA47_03635 [QGE80376.1]
CBM50
  FYA47_06835 [QGE80863.1]
  FYA47_10725 [QGE82882.1]